Lipoprotein biosynthesis (signal peptide cleavage) in Zhongshania antarctica

Class: Protein modification. Proteins placed by automatic annotation (unreviewed entries).

Other members. Genes: lspA (HNQ57_002323, A0A840R640)
